Organism: Toxoplasma gondii ME49. Proteins placed by automatic annotation (unreviewed entries).

Member: very-long-chain (3R)-3-hydroxyacyl-CoA dehydratase (EC 4.2.1.134). Genes: TGME49_311290 (A0A125YHT2)
  a very-long-chain (3R)-3-hydroxyacyl-CoA = a very-long-chain (2E)-enoyl-CoA + H2O [RHEA:45812]

Pathway: fatty acid biosynthesis (lipid metabolism) in Toxoplasma gondii ME49.
